Vitamin B6 metabolism - Lysinibacter sp. HNR
KEGG pathway lyh00750
Organism: Lysinibacter sp. HNR (Prokaryotes > Bacteria > Actinomycetota > Lysinibacter)
Genes are placed on KEGG's reference pathway by orthology. The organism may not use every step.
Only part of this genome's gene assignments is listed here.
Class: Metabolism > Metabolism of cofactors and vitamins

Reactions
2-Oxo-3-hydroxy-4-phosphobutanoate <=> O-Phospho-4-hydroxy-L-threonine. O-Phospho-4-hydroxy-L-threonine + 2-Oxoglutarate <=> 2-Oxo-3-hydroxy-4-phosphobutanoate + L-Glutamate (R05085, EC 2.6.1.52). Catalysed by phosphoserine aminotransferase: serC (FrondiHNR_11125).
D-Ribose 5-phosphate + D-Glyceraldehyde 3-phosphate + L-Glutamine => Pyridoxal phosphate. D-Ribose 5-phosphate + D-Glyceraldehyde 3-phosphate + L-Glutamine <=> Pyridoxal phosphate + L-Glutamate + 3 H2O + Orthophosphate (R10089, EC 4.3.3.6). Catalysed by pyridoxal 5'-phosphate synthase pdxS subunit: pdxS (FrondiHNR_12565); pyridoxal 5'-phosphate synthase pdxT subunit: pdxT (FrondiHNR_12560).
O-Phospho-4-hydroxy-L-threonine => 4-Hydroxy-L-threonine. O-Phospho-4-hydroxy-L-threonine + H2O <=> 4-Hydroxy-L-threonine + Orthophosphate (R05086, EC 4.2.3.1). Catalysed by threonine synthase: thrC (FrondiHNR_09155).
Pyridoxal => Pyridoxal phosphate. ATP + Pyridoxal <=> ADP + Pyridoxal phosphate (R00174, EC 2.7.1.35). Catalysed by pyridoxine kinase: FrondiHNR_09845.
Pyridoxine => Pyridoxine phosphate. ATP + Pyridoxine <=> ADP + Pyridoxine phosphate (R01909, EC 2.7.1.35). Catalysed by pyridoxine kinase: FrondiHNR_09845.
Pyridoxamine => Pyridoxamine phosphate. ATP + Pyridoxamine <=> ADP + Pyridoxamine phosphate (R02493, EC 2.7.1.35). Catalysed by pyridoxine kinase: FrondiHNR_09845.

Modules complete in this genome
Pyridoxal phosphate biosynthesis, R5P + glyceraldehyde-3P + glutamine => pyridoxal-P (M00916)
